Organism: Rattus norvegicus (translated from human by orthology)
Evidence: text mining, prediction, high-throughput screens or automatic expansion of pathway diagrams; not curated as such by hand

Text-mined or predicted regulation:
Transcription factors without a cited paper, each regulates transcription of [this gene product]: A0A8I5ZMQ8, Fos [PAZAR, DoRothEA confidence D]

Target: LOC120099188
Identifier: A0A8I5ZSB7